A KEGG organism pathway
Organism: Ruminococcus lactaris (Prokaryotes > Bacteria > Clostridia > Mediterraneibacter)
Projected from a reference pathway through KEGG orthologs, so not all of it need apply to this organism.

## Reaction sequence 1 (genes listed for only part of it)
1. Pyruvate => (R)-2-Methylmalate. Reaction R07399. No gene is listed for this step.
2. (R)-2-Methylmalate <=> 2-Methylmaleate. (R)-2-Methylmalate <=> 2-Methylmaleate + H2O (R03896, EC 4.2.1.35). Catalysed by 3-isopropylmalate/(R)-2-methylmalate dehydratase large subunit: leuC (NQ541_03570); 3-isopropylmalate/(R)-2-methylmalate dehydratase small subunit: leuD (NQ541_03575).
3. 2-Methylmaleate <=> D-erythro-3-Methylmalate. 2-Methylmaleate + H2O <=> D-erythro-3-Methylmalate (R03898, EC 4.2.1.35). Catalysed by 3-isopropylmalate/(R)-2-methylmalate dehydratase large subunit: leuC; 3-isopropylmalate/(R)-2-methylmalate dehydratase small subunit: leuD.
4. D-erythro-3-Methylmalate <=> 2-Oxobutanoate. 2-Oxobutanoate + CO2 + NADH + H+ <=> D-erythro-3-Methylmalate + NAD+ (R00994, EC 1.1.1.85). Catalysed by 3-isopropylmalate dehydrogenase: leuB (NQ541_05040).

## Further reactions
  Pyruvate => (S)-2-Acetolactate. (S)-2-Acetolactate + CO2 <=> 2 Pyruvate (R00226, EC 2.2.1.6). Catalysed by acetolactate synthase I/II/III large subunit: ilvB (NQ541_05050), ilvB (NQ541_09060); acetolactate synthase I/III small subunit: ilvN (NQ541_06885), ilvN (NQ541_09055).

Name of this pathway: C5-Branched dibasic acid metabolism - Ruminococcus lactaris
KEGG pathway rlr00660
Class: Metabolism > Carbohydrate metabolism
